One subsystem of KBase model GCF_000263195.1, a genome-scale metabolic model of Emticicia oligotrophica DSM 17448: 18 reactions and 11 genes.
The model file names no subsystems; reactions are grouped by the subsystem or pathway that their identifiers have in BiGG, VMH, KEGG or MetaCyc, so a group may be only a fragment of its pathway.

reaction | equation | compartment | EC | gene rule | PMID
(S)-3-Hydroxyhexadecanoyl-CoA:NAD+ oxidoreductase | NAD + (S)-3-Hydroxyhexadecanoyl-CoA <=> NADH + H+ + 3-Oxopalmitoyl-CoA | cytosol | 1.1.1.211, 1.1.1.35 | EMTOL_RS02030 and EMTOL_RS09160 | -
myristoyl-CoA:acetylCoA C-myristoyltransferase | Acetyl-CoA + Myristoyl-CoA <=> CoA + 3-Oxopalmitoyl-CoA | cytosol | 2.3.1.155, 2.3.1.16 | EMTOL_RS09150 and EMTOL_RS18910 and EMTOL_RS06235 and EMTOL_RS05035 | -
Hexanoyl-CoA:acetyl-CoA C-acyltransferase | Acetyl-CoA + Hexanoyl-CoA <=> CoA + 3-Oxooctanoyl-CoA | cytosol | 2.3.1.16 | EMTOL_RS09150 and EMTOL_RS18910 and EMTOL_RS06235 and EMTOL_RS05035 | -
(S)-Hydroxyoctanoyl-CoA:NAD+ oxidoreductase | NAD + (S)-Hydroxyoctanoyl-CoA <=> NADH + H+ + 3-Oxooctanoyl-CoA | cytosol | 1.1.1.211, 1.1.1.35 | EMTOL_RS02030 and EMTOL_RS09160 | -
(S)-Hydroxydecanoyl-CoA hydro-lyase | (S)-Hydroxydecanoyl-CoA <=> H2O + (2E)-Decenoyl-CoA | cytosol | 4.2.1.17, 4.2.1.74 | EMTOL_RS17580 and EMTOL_RS06320 and EMTOL_RS11025 and EMTOL_RS18475 and EMTOL_RS08335 | -
(S)-3-Hydroxydodecanoyl-CoA hydro-lyase | (S)-3-Hydroxydodecanoyl-CoA <=> H2O + (2E)-Dodecenoyl-CoA | cytosol | 4.2.1.17, 4.2.1.74 | EMTOL_RS17580 and EMTOL_RS06320 and EMTOL_RS11025 and EMTOL_RS18475 and EMTOL_RS08335 | -
(S)-3-Hydroxytetradecanoyl-CoA:NAD+ oxidoreductase | NAD + (S)-3-Hydroxytetradecanoyl-CoA <=> NADH + H+ + 3-Oxotetradecanoyl-CoA | cytosol | 1.1.1.211, 1.1.1.35 | EMTOL_RS02030 and EMTOL_RS09160 | -
Lauroyl-CoA:acetyl-CoA C-acyltransferase | Acetyl-CoA + Lauroyl-CoA <=> CoA + 3-Oxotetradecanoyl-CoA | cytosol | 2.3.1.16 | EMTOL_RS09150 and EMTOL_RS18910 and EMTOL_RS06235 and EMTOL_RS05035 | -
(S)-3-Hydroxyhexadecanoyl-CoA hydro-lyase | (S)-3-Hydroxyhexadecanoyl-CoA <=> H2O + (2E)-Hexadecenoyl-CoA | cytosol | 4.2.1.17, 4.2.1.74 | EMTOL_RS17580 and EMTOL_RS06320 and EMTOL_RS11025 and EMTOL_RS18475 and EMTOL_RS08335 | -
(S)-Hydroxydecanoyl-CoA:NAD+ oxidoreductase | NAD + (S)-Hydroxydecanoyl-CoA <=> NADH + H+ + 3-Oxodecanoyl-CoA | cytosol | 1.1.1.211, 1.1.1.35 | EMTOL_RS02030 and EMTOL_RS09160 | -
Octanoyl-CoA:acetyl-CoA C-acyltransferase | Acetyl-CoA + Octanoyl-CoA <=> CoA + 3-Oxodecanoyl-CoA | cytosol | 2.3.1.16 | EMTOL_RS18910 and EMTOL_RS05035 and EMTOL_RS06235 and EMTOL_RS09150 | -
(S)-Hydroxyoctanoyl-CoA hydro-lyase | (S)-Hydroxyoctanoyl-CoA <=> H2O + (2E)-Octenoyl-CoA | cytosol | 4.2.1.17, 4.2.1.74 | EMTOL_RS17580 and EMTOL_RS06320 and EMTOL_RS11025 and EMTOL_RS18475 and EMTOL_RS08335 | -
Decanoyl-CoA:acetyl-CoA C-acyltransferase | Acetyl-CoA + Decanoyl-CoA <=> CoA + 3-Oxododecanoyl-CoA | cytosol | 2.3.1.16 | EMTOL_RS09150 and EMTOL_RS18910 and EMTOL_RS06235 and EMTOL_RS05035 | -
(S)-3-Hydroxydodecanoyl-CoA:NAD+ oxidoreductase | NAD + (S)-3-Hydroxydodecanoyl-CoA <=> NADH + H+ + 3-Oxododecanoyl-CoA | cytosol | 1.1.1.211, 1.1.1.35 | EMTOL_RS02030 and EMTOL_RS09160 | -
(S)-Hydroxyhexanoyl-CoA:NAD+ oxidoreductase | NAD + (S)-Hydroxyhexanoyl-CoA <=> NADH + H+ + 3-Oxohexanoyl-CoA | cytosol | 1.1.1.211, 1.1.1.35 | EMTOL_RS02030 and EMTOL_RS09160 | -
butanoyl-CoA:acetyl-CoA C-butanoyltransferase | Acetyl-CoA + Butyryl-CoA <=> CoA + 3-Oxohexanoyl-CoA | cytosol | 2.3.1.16, 2.3.1.9 | (EMTOL_RS09150 and EMTOL_RS18910 and EMTOL_RS06235 and EMTOL_RS05035) or (EMTOL_RS18910 and EMTOL_RS05035 and EMTOL_RS06235 and EMTOL_RS09150) | -
(S)-3-Hydroxytetradecanoyl-CoA hydro-lyase | (S)-3-Hydroxytetradecanoyl-CoA <=> H2O + (2E)-Tetradecenoyl-CoA | cytosol | 4.2.1.17, 4.2.1.74 | EMTOL_RS17580 and EMTOL_RS06320 and EMTOL_RS11025 and EMTOL_RS18475 and EMTOL_RS08335 | -
(S)-Hydroxyhexanoyl-CoA hydro-lyase | (S)-Hydroxyhexanoyl-CoA => H2O + (2E)-Hexenoyl-CoA | cytosol | 4.2.1.-, 4.2.1.17, 4.2.1.74 | - | -

Genes: EMTOL_RS02030, EMTOL_RS09160, EMTOL_RS09150, EMTOL_RS18910, EMTOL_RS06235, EMTOL_RS05035, EMTOL_RS17580, EMTOL_RS06320, EMTOL_RS11025, EMTOL_RS18475, EMTOL_RS08335

Subsystem: Fatty acid elongation